One subsystem of AGORA2 Thermus scotoductus SA 01, a genome-scale metabolic model of Thermus scotoductus SA 01, version 2.01: 7 reactions and 10 genes.

1. Alanine glyoxylate aminotransferase (irreversible), EC 2.6.1.44
   L-alanine + glyoxylate → Glycine + Pyruvate  (cytosol)
   Genes: TSC_RS01625 and TSC_RS01625

2. Alanine dehydrogenase (EC 1.4.1.1)
   L-alanine + Water + Nicotinamide adenine dinucleotide ⇌ proton + Nicotinamide adenine dinucleotide - reduced + Ammonium + Pyruvate  (cytosol)
   Genes: TSC_RS11080 or TSC_RS11340

3. Alanine Racemase, EC 5.1.1.1
   L-alanine ⇌ D-alanine  (cytosol)
   Genes: TSC_RS12240

4. D-alanine--D-alanine ligase (EC 6.3.2.4)
   2 D-alanine + ATP → ADP + D-Alanyl-D-alanine + proton + hydrogenphosphate  (cytosol)

5. Argininosuccinate Synthase, EC 6.3.4.5
   L-aspartate + ATP + L-citrulline → AMP + N(omega)-(L-Arginino)succinate + proton + Diphosphate  (cytosol)
   Genes: TSC_RS01345

6. Argininosuccinate Lyase, EC 4.3.2.1
   N(omega)-(L-Arginino)succinate ⇌ L-arginine + Fumarate  (cytosol)
   Genes: TSC_RS04705 or TSC_RS01350

7. Aspartate Transaminase, EC 2.6.1.1
   2-Oxoglutarate + L-aspartate ⇌ L-glutamate + Oxaloacetate  (cytosol)
   Genes: TSC_RS00605 or TSC_RS06625 or TSC_RS12070

Subsystem: Alanine and aspartate metabolism